Glycolysis in Caballeronia cordobensis

Class: Carbohydrate degradation. Proteins placed by automatic annotation (unreviewed entries).

Sub-pathway: D-glyceraldehyde 3-phosphate and glycerone phosphate from D-glucose
Step 2 of 4: glucose-6-phosphate isomerase (EC 5.3.1.9). Genes: pgi (AWB70_06789, A0A158JIM9)
  alpha-D-glucose 6-phosphate = beta-D-fructose 6-phosphate [RHEA:11816]
Step 4 of 4: fructose-bisphosphate aldolase (EC 4.1.2.13). Genes: AWB70_00027 (A0A158EPN1), AWB70_06747 (A0A158JIL3)
  beta-D-fructose 1,6-bisphosphate = D-glyceraldehyde 3-phosphate + dihydroxyacetone phosphate [RHEA:14729]

Sub-pathway: D-glyceraldehyde 3-phosphate from glycerone phosphate
Step 1 of 1: triose-phosphate isomerase (EC 5.3.1.1). Genes: tpiA (AWB70_04813, A0A158IH99)
  D-glyceraldehyde 3-phosphate = dihydroxyacetone phosphate [RHEA:18585]

Sub-pathway: pyruvate from D-glyceraldehyde 3-phosphate
Step 2 of 5: phosphoglycerate kinase (EC 2.7.2.3). Genes: pgk (AWB70_00029, A0A158EN96)
  (2R)-3-phosphoglycerate + ATP = (2R)-3-phospho-glyceroyl phosphate + ADP [RHEA:14801]
Step 3 of 5: phosphoglycerate mutase (2,3-diphosphoglycerate-dependent) (EC 5.4.2.11); phosphoglycerate mutase (2,3-diphosphoglycerate-independent) (EC 5.4.2.12). Genes: gpmA (AWB70_00302, A0A158EXG6)
  (2R)-2-phosphoglycerate = (2R)-3-phosphoglycerate [RHEA:15901]
Step 4 of 5: phosphopyruvate hydratase (EC 4.2.1.11). Genes: eno (AWB70_03541, A0A158HN46), eno (AWB70_04874, A0A158II70)
  (2R)-2-phosphoglycerate = phosphoenolpyruvate + H2O [RHEA:10164]
Step 5 of 5: pyruvate kinase (EC 2.7.1.40). Genes: AWB70_00028 (A0A158ENE1), AWB70_02248 (A0A158GQD2)
  pyruvate + ATP = phosphoenolpyruvate + ADP + H(+) [RHEA:18157]

Not placed at a step:
Other members. Genes: fda (AWB70_02582, A0A158GWM0)
